Arginine and proline metabolism in unclassified Clostridiales 4 (metagenomic species pangenome msp_0966)
Subsystem of Gut microbiome atlas model msp_0966, a genome-scale metabolic model of unclassified Clostridiales 4 (metagenomic species pangenome msp_0966). It holds 20 reactions.
The model file names no subsystems; reactions are grouped by the subsystem or pathway that their identifiers have in BiGG, VMH, KEGG or MetaCyc, so a group may be only a fragment of its pathway.

- L-Arginine + H+ -> CO2 + Agmatine in the cytosol. L-Arginine carboxy-lyase (EC 4.1.1.19), no gene assigned.
- H2O + Agmatine -> Urea + Putrescine in the cytosol. Agmatine amidinohydrolase (EC 3.5.3.11), no gene assigned.
- H2O + Agmatine -> NH3 + N-Carbamoylputrescine in the cytosol. Agmatine iminohydrolase (EC 3.5.3.12), no gene assigned.
- H2O + 2 H+ + N-Carbamoylputrescine -> CO2 + NH3 + Putrescine in the cytosol. N-Carbamoylputrescine amidohydrolase (EC 3.5.1.53), no gene assigned.
- NAD + L-Proline <-> NADH + H+ + 1-Pyrroline-5-carboxylate in the cytosol. L-Proline:NAD+ 5-oxidoreductase (EC 1.5.1.2), no gene assigned.
- NADP + L-Proline <-> NADPH + H+ + 1-Pyrroline-5-carboxylate in the cytosol. L-Proline:NADP+ 5-oxidoreductase (EC 1.5.1.2), no gene assigned.
- 2-Oxoglutarate + N-Acetylornithine <-> L-Glutamate + 2-Acetamido-5-oxopentanoate in the cytosol. N2-Acetyl-L-ornithine:2-oxoglutarate aminotransferase (EC 2.6.1.11), no gene assigned.
- ATP + L-Glutamate + H+ <-> ADP + L-Glutamyl 5-phosphate in the cytosol. ATP:L-glutamate 5-phosphotransferase (EC 2.7.2.11), no gene assigned.
- NADP + Phosphate + L-Glutamate5-semialdehyde <-> NADPH + L-Glutamyl 5-phosphate in the cytosol. L-Glutamate-5-semialdehyde:NADP+ 5-oxidoreductase (phosphorylationg) (EC 1.2.1.41), no gene assigned.
- Acetyl-CoA + L-Glutamate -> CoA + H+ + N-Acetyl-L-glutamate in the cytosol. Acetyl-CoA:L-glutamate N-acetyltransferase (EC 2.3.1.1), no gene assigned.
- L-Glutamate + N-Acetylornithine <-> Ornithine + N-Acetyl-L-glutamate in the cytosol. N2-Acetyl-L-ornithine:L-glutamate N-acetyltransferase (EC 2.3.1.35), no gene assigned.
- Ornithine + Carbamoylphosphate -> Phosphate + 2 H+ + Citrulline in the cytosol. Carbamoyl-phosphate:L-ornithine carbamoyltransferase (EC 2.1.3.3), no gene assigned.
- 3 NADPH + 4 O2 + 2 L-Arginine + 3 H+ <-> 4 H2O + 3 NADP + 2 Citrulline + 2 NO in the cytosol. L-Arginine,NADPH:oxygen oxidoreductase (nitric-oxide-forming) (EC 1.14.13.39), no gene assigned.
- ATP + H+ + N-Acetyl-L-glutamate <-> ADP + n-acetylglutamyl-phosphate in the cytosol. ATP:N-acetyl-L-glutamate 5-phosphotransferase (EC 2.7.2.8), no gene assigned.
- NADP + Phosphate + 2-Acetamido-5-oxopentanoate <-> NADPH + n-acetylglutamyl-phosphate in the cytosol. N-Acetyl-L-glutamate-5-semialdehyde:NADP+ 5-oxidoreductase (EC 1.2.1.38), no gene assigned.
- H2O + 4-Guanidinobutanamide -> NH3 + 4-Guanidinobutanoate in the cytosol. 4-Guanidinobutanamide amidohydrolase (EC 3.5.1.4), no gene assigned.
- NAD + trans-4-Hydroxy-L-proline <-> NADH + H+ + 3-Hydroxy-L-1-pyrroline-5-carboxylate in the cytosol. trans-4-Hydroxy-L-proline:NAD+ 5-oxidoreductase (EC 1.5.1.2, 1.5.1.12), no gene assigned.
- NADP + trans-4-Hydroxy-L-proline <-> NADPH + H+ + 3-Hydroxy-L-1-pyrroline-5-carboxylate in the cytosol. trans-4-Hydroxy-L-proline:NADP+ 5-oxidoreductase (EC 1.5.1.2, 1.5.1.12), no gene assigned.
- D-Aspartate + 4-Hydroxy-2-oxoglutarate <-> Oxaloacetate + 4-Hydroxy-L-glutamate in the cytosol. D-Aspartate:2-oxoglutarate aminotransferase (EC 2.6.1.21), no gene assigned.
- H2O + O2 + gamma-L-Glutamylputrescine -> NH3 + H2O2 + gamma-glutamyl-gamma-butyraldehyde in the cytosol. rxn05124 (EC 1.4.3.-), no gene assigned.